Transport, Outer Membrane Porin in Corynebacterium frankenforstense DSM 45800 ST18
Subsystem of EMBL GEMs Corynebacterium frankenforstense DSM 45800 ST18, a genome-scale metabolic model of Corynebacterium frankenforstense DSM 45800 ST18. It holds 26 reactions.
The model file names no subsystems; reactions are grouped by the subsystem or pathway that their identifiers have in BiGG, VMH, KEGG or MetaCyc, so a group may be only a fragment of its pathway.

reaction | equation | compartment | EC | gene rule | PMID
3hoxpactex: 3 hydroxyphenylacetic acid transport via diffusion extracellular to periplasm | 3 Hydroxyphenylacetic acid [extracellular space] <=> 3 Hydroxyphenylacetic acid [periplasm] | several | - | - | -
4PEPTtex: LalaDgluMdapDala (pentapeptide) transport via diffusion (extracellular to periplasm) | L-alanine-D-glutamate-meso-2,6-diaminoheptanedioate-D-alanine [extracellular space] <=> L-alanine-D-glutamate-meso-2,6-diaminoheptanedioate-D-alanine [periplasm] | several | - | - | -
ANHGMtex: GlcNAc-anhMurNAc transport via diffusion (extracellular to periplasm) | N-Acetyl-D-glucosamine(anhydrous)N-Acetylmuramic acid [extracellular space] <=> N-Acetyl-D-glucosamine(anhydrous)N-Acetylmuramic acid [periplasm] | several | - | - | -
ARBtex: L-arabinose transport via diffusion (extracellular to periplasm) | L-Arabinose [extracellular space] <=> L-Arabinose [periplasm] | several | - | - | -
ASO3tex: Arsenite transport via diffusion (extracellular to periplasm) | Arsenite [extracellular space] <=> Arsenite [periplasm] | several | - | - | -
CHLtex: Choline transport via diffusion (extracellular to periplasm) | Choline [extracellular space] <=> Choline [periplasm] | several | - | - | -
DALAtex: D-Alanine transport via diffusion (extracellular to periplasm) | D-Alanine [extracellular space] <=> D-Alanine [periplasm] | several | - | - | -
DCAtex: Decanoate transport via diffusion (extracellular to periplasm) | Decanoate (n-C10:0) [extracellular space] <=> Decanoate (n-C10:0) [periplasm] | several | - | - | -
FE2tex: Iron (II) transport via diffusion (extracellular to periplasm) | Fe2+ [extracellular space] <=> Fe2+ [periplasm] | several | - | - | -
FE3tex: Iron (III) transport via diffusion (extracellular to periplasm) | Fe3+ [extracellular space] <=> Fe3+ [periplasm] | several | - | - | -
G3PEtex: Glycero-3-phosphoethanolamine transport via diffusion (extracellular to periplasm) | Sn-Glycero-3-phosphoethanolamine [extracellular space] <=> Sn-Glycero-3-phosphoethanolamine [periplasm] | several | - | - | -
GALtex: D-galactose transport via diffusion (extracellular to periplasm) | D-Galactose [extracellular space] <=> D-Galactose [periplasm] | several | - | - | -
GLCtex: Glucose transport via diffusion (extracellular to periplasm) | D-Glucose [extracellular space] <=> D-Glucose [periplasm] | several | - | - | -
GLNtex: L-glutamine transport via diffusion (extracellular to periplasm) | L-Glutamine [extracellular space] <=> L-Glutamine [periplasm] | several | - | - | -
H2Otex: H2O transport via diffusion (extracellular to periplasm) | H2O [extracellular space] <=> H2O [periplasm] | several | - | none (spontaneous) | -
MELIBtex: Melibiose transport via diffusion (extracellular to periplasm) | Melibiose [extracellular space] <=> Melibiose [periplasm] | several | - | - | -
MG2tex: Magnesium (Mg+2) transport via diffusion (extracellular to periplasm) | Magnesium [extracellular space] <=> Magnesium [periplasm] | several | - | - | -
NH4tex: Ammonia transport via diffusion (extracellular to periplasm) | Ammonium [extracellular space] <=> Ammonium [periplasm] | several | - | none (spontaneous) | -
OCTAtex: Octanoate transport via diffusion (extracellular to periplasm) | Octanoate (n-C8:0) [extracellular space] <=> Octanoate (n-C8:0) [periplasm] | several | - | - | -
PItex: Phosphate transport via diffusion (extracellular to periplasm) | Phosphate [extracellular space] <=> Phosphate [periplasm] | several | - | - | -
PPAtex: Propionate transport via diffusion | Propionate (n-C3:0) [extracellular space] <=> Propionate (n-C3:0) [periplasm] | several | - | - | -
PPTtex: Phosphonate transport via diffusion (extracellular to periplasm) | Phosphonate [extracellular space] <=> Phosphonate [periplasm] | several | - | - | -
RIBtex: Ribose transport via diffusion (extracellular to periplasm) | D-Ribose [extracellular space] <=> D-Ribose [periplasm] | several | - | - | -
SUCCtex: Succinate transport via diffusion (extracellular to periplasm) | Succinate [extracellular space] <=> Succinate [periplasm] | several | - | - | -
THRtex: L-threonine transport via diffusion (extracellular to periplasm) | L-Threonine [extracellular space] <=> L-Threonine [periplasm] | several | - | - | -
URAtex: Uracil transport via diffusion (extracellular to periplasm) | Uracil [extracellular space] <=> Uracil [periplasm] | several | - | - | -